Biotin metabolism - Coprococcus eutactus
KEGG pathway cev00780
Organism: Coprococcus eutactus (Prokaryotes > Bacteria > Clostridia > Coprococcus)
Genes are placed on KEGG's reference pathway by orthology. The organism may not use every step.
Class: Metabolism > Metabolism of cofactors and vitamins

Reactions:
- Malonyl-[acp] methyl ester => 3-Ketoglutaryl-[acp] methyl ester. Malonyl-[acp] methyl ester + Malonyl-[acyl-carrier protein] <=> 3-Ketoglutaryl-[acp] methyl ester + CO2 + Acyl-carrier protein (R10115, EC 2.3.1.179). Catalysed by 3-oxoacyl-[acyl-carrier-protein] synthase II: fabF (LK421_05615), fabF (LK421_06255).
- 3-Ketoglutaryl-[acp] methyl ester => 3-Hydroxyglutaryl-[acp] methyl ester. 3-Ketoglutaryl-[acp] methyl ester + NADPH + H+ <=> 3-Hydroxyglutaryl-[acp] methyl ester + NADP+ (R10116, EC 1.1.1.100). Catalysed by 3-oxoacyl-[acyl-carrier protein] reductase: LK421_03910, fabG (LK421_05625).
- Glutaryl-[acp] methyl ester => 3-Ketopimeloyl-[acp] methyl ester. Glutaryl-[acp] methyl ester + Malonyl-[acyl-carrier protein] <=> 3-Ketopimeloyl-[acp] methyl ester + CO2 + Acyl-carrier protein (R10119, EC 2.3.1.179). Catalysed by 3-oxoacyl-[acyl-carrier-protein] synthase II: fabF.
- 3-Ketopimeloyl-[acp] methyl ester => 3-Hydroxypimeloyl-[acp] methyl ester. 3-Ketopimeloyl-[acp] methyl ester + NADPH + H+ <=> 3-Hydroxypimeloyl-[acp] methyl ester + NADP+ (R10120, EC 1.1.1.100). Catalysed by 3-oxoacyl-[acyl-carrier protein] reductase: LK421_03910, fabG.
- Dethiobiotin => Biotin. Dethiobiotin + Sulfur donor + 2 S-Adenosyl-L-methionine + 2 e- + 2 H+ <=> Biotin + 2 L-Methionine + 2 5'-Deoxyadenosine (R01078, EC 2.8.1.6). Catalysed by biotin synthase: hydE (LK421_05955), bioB (LK421_10450).
- Biotin => Biotinyl-5'-AMP. ATP + Biotin <=> Diphosphate + Biotinyl-5'-AMP (R01074, EC 6.3.4.15). Catalysed by BirA family transcriptional regulator, biotin operon repressor / biotin---[acetyl-CoA-carboxylase] ligase: LK421_02925.
- Biotinyl-5'-AMP => Holo-[carboxylase]. Biotinyl-5'-AMP + Apo-[carboxylase] <=> AMP + Holo-[carboxylase] (R05145, EC 6.3.4.15). Catalysed by BirA family transcriptional regulator, biotin operon repressor / biotin---[acetyl-CoA-carboxylase] ligase: LK421_02925.
